Pathway: Nitrotoluene degradation - Pseudomonas umsongensis
KEGG pathway pum00633
Organism: Pseudomonas umsongensis (Prokaryotes > Bacteria > other Gammaproteobacteria > Pseudomonas)
Genes are placed on KEGG's reference pathway by orthology. The organism may not use every step.
Only part of this genome's gene assignments is listed here.
Class: Metabolism > Xenobiotics biodegradation and metabolism

[Reactions]
Trinitrotoluene => 4-Hydroxylamino-2,6-dinitrotoluene. Trinitrotoluene + 2 NADPH + 2 H+ <=> 4-Hydroxylamino-2,6-dinitrotoluene + 2 NADP+ + H2O (R08014, EC 1.-.-.-). Catalysed by N-ethylmaleimide reductase: HGP31_20825.
Trinitrotoluene => 4-Hydroxylamino-2,6-dinitrotoluene. Trinitrotoluene + 2 NADH + 2 H+ <=> 4-Hydroxylamino-2,6-dinitrotoluene + 2 NAD+ + H2O (R08017, EC 1.-.-.-). Catalysed by N-ethylmaleimide reductase: HGP31_20825.
Trinitrotoluene => 2-Hydroxylamino-4,6-dinitrotoluene. Trinitrotoluene + 2 NADH + 2 H+ <=> 2-Hydroxylamino-4,6-dinitrotoluene + 2 NAD+ + H2O (R08042, EC 1.-.-.-). Catalysed by N-ethylmaleimide reductase: HGP31_20825.
